Carbapenem biosynthesis - Desulfosarcina alkanivorans
KEGG pathway dalk00332
Organism: Desulfosarcina alkanivorans (Prokaryotes > Bacteria > Thermodesulfobacteriota > Desulfosarcina)
Genes are placed on KEGG's reference pathway by orthology. The organism may not use every step.
Only part of this genome's gene assignments is listed here.
Class: Metabolism > Biosynthesis of other secondary metabolites

Reactions:
- (2R,3R,5R)-2-(S-Pantetheinyl)-carbapenam-3-carboxylate => (2R,3R,5S,6R)-6-(Methyl)-2-(S-pantetheinyl)-carbapenam-3-carboxylate. (2R,3R,5R)-2-(S-Pantetheinyl)-carbapenam-3-carboxylate + 2 S-Adenosyl-L-methionine + Reduced acceptor <=> (2R,3R,5S,6R)-6-(Methyl)-2-(S-pantetheinyl)-carbapenam-3-carboxylate + S-Adenosyl-L-homocysteine + 5'-Deoxyadenosine + L-Methionine + Acceptor (R13357, EC 2.1.1.394). Catalysed by 2-(S-pantetheinyl)-carbapenam-3-carboxylate methyltransferase: DSCA_30160.
- (2R,3R,5S,6R)-6-(Methyl)-2-(S-pantetheinyl)-carbapenam-3-carboxylate => (2R,3R,5S,6R)-6-(Ethyl)-2-(S-pantetheinyl)-carbapenam-3-carboxylate. (2R,3R,5S,6R)-6-(Methyl)-2-(S-pantetheinyl)-carbapenam-3-carboxylate + 2 S-Adenosyl-L-methionine + Reduced acceptor <=> (2R,3R,5S,6R)-6-(Ethyl)-2-(S-pantetheinyl)-carbapenam-3-carboxylate + S-Adenosyl-L-homocysteine + 5'-Deoxyadenosine + L-Methionine + Acceptor (R13358, EC 2.1.1.394). Catalysed by 2-(S-pantetheinyl)-carbapenam-3-carboxylate methyltransferase: DSCA_30160.
- L-Glutamate => L-Glutamyl 5-phosphate. ATP + L-Glutamate <=> ADP + L-Glutamyl 5-phosphate (R00239, EC 2.7.2.11). Catalysed by glutamate 5-kinase: proB (DSCA_46610).
- L-Glutamyl 5-phosphate => L-Glutamate 5-semialdehyde. L-Glutamate 5-semialdehyde + Orthophosphate + NADP+ <=> L-Glutamyl 5-phosphate + NADPH + H+ (R03313, EC 1.2.1.41). Catalysed by glutamate-5-semialdehyde dehydrogenase: proA (DSCA_46620).
